Alanine, aspartate and glutamate metabolism in unclassified Clostridiales 5 (metagenomic species pangenome msp_1136)
Subsystem of Gut microbiome atlas model msp_1136, a genome-scale metabolic model of unclassified Clostridiales 5 (metagenomic species pangenome msp_1136). It holds 12 reactions.
The model file names no subsystems; reactions are grouped by the subsystem or pathway that their identifiers have in BiGG, VMH, KEGG or MetaCyc, so a group may be only a fragment of its pathway.

- NADPH + NH3 + 2-Oxoglutarate + H+ -> H2O + NADP + L-Glutamate in the cytosol. L-Glutamate:NADP+ oxidoreductase (deaminating) (EC 1.4.1.3, 1.4.1.4), no gene assigned.
- ATP + NH3 + L-Glutamate -> ADP + Phosphate + L-Glutamine + H+ in the cytosol. L-Glutamate:ammonia ligase (ADP-forming) (EC 6.3.1.2), no gene assigned.
- NADPH + 2-Oxoglutarate + L-Glutamine + H+ -> NADP + 2 L-Glutamate in the cytosol. L-Glutamate:NADP+ oxidoreductase (transaminating) (EC 1.4.1.13), no gene assigned.
- L-Glutamate + H+ -> CO2 + GABA in the cytosol. L-Glutamate 1-carboxy-lyase (EC 4.1.1.15, 4.1.1.19), no gene assigned.
- 2-Oxoglutarate + GABA <-> L-Glutamate + 4-Oxobutanoate in the cytosol. 4-Aminobutanoate:2-oxoglutarate aminotransferase (EC 2.6.1.19), no gene assigned.
- 2-Oxoglutarate + L-Aspartate <-> L-Glutamate + Oxaloacetate in the cytosol. L-Aspartate:2-oxoglutarate aminotransferase (EC 2.6.1.1), no gene assigned.
- H2O + NAD + 4-Oxobutanoate -> NADH + Succinate + 2 H+ in the cytosol. Succinate-semialdehyde:NAD+ oxidoreductase (EC 1.2.1.16, 1.2.1.24), no gene assigned.
- H2O + NADP + 4-Oxobutanoate -> NADPH + Succinate + 2 H+ in the cytosol. Succinate-semialdehyde:NADP+ oxidoreductase (EC 1.2.1.16), no gene assigned.
- L-Glutamine + D-fructose-6-phosphate -> L-Glutamate + D-Glucosamine phosphate in the cytosol. L-Glutamine:D-fructose-6-phosphate aminotransferase (hexose (EC 2.6.1.16), no gene assigned.
- L-Argininosuccinate -> L-Arginine + Fumarate in the cytosol. N-(L-Argininosuccinate) arginie-lyase (EC 4.3.2.1), no gene assigned.
- ATP + NH3 + L-Aspartate -> PPi + AMP + L-Asparagine in the cytosol. L-Aspartate:ammonia ligase (AMP-forming) (EC 6.3.1.1), no gene assigned.
- H2O + L-Asparagine -> NH3 + L-Aspartate in the cytosol. L-Asparagine amidohydrolase (EC 3.5.1.1, 3.5.1.38), no gene assigned.